Organism: Ancylobacter rudongensis. Proteins placed by automatic annotation (unreviewed entries).

Sub-pathway: D-ribose 5-phosphate from D-ribulose 5-phosphate (non-oxidative stage)
Step 1 of 1: ribose-5-phosphate isomerase (EC 5.3.1.6). Genes: rpiA (SAMN05660859_3071, A0A1G4TKL5)
  aldehydo-D-ribose 5-phosphate = D-ribulose 5-phosphate [RHEA:14657]

Sub-pathway: D-glyceraldehyde 3-phosphate and beta-D-fructose 6-phosphate from D-ribose 5-phosphate and D-xylulose 5-phosphate (non-oxidative stage)
Step 2 of 3: transaldolase (EC 2.2.1.2). Genes: tal (SAMN05660859_2485, A0A1G4SVT7)
  D-sedoheptulose 7-phosphate + D-glyceraldehyde 3-phosphate = D-erythrose 4-phosphate + beta-D-fructose 6-phosphate [RHEA:17053]

Sub-pathway: D-ribulose 5-phosphate from D-glucose 6-phosphate (oxidative stage)
Step 1 of 3: glucose-6-phosphate dehydrogenase (NADP(+)) (EC 1.1.1.49); glucose-6-phosphate dehydrogenase [NAD(P)(+)] (EC 1.1.1.363). Genes: zwf (SAMN05660859_2505, A0A1G4SU02), zwf (SAMN05660859_3588, A0A1G4U9F1)
  D-glucose 6-phosphate + NADP(+) = 6-phospho-D-glucono-1,5-lactone + NADPH + H(+) [RHEA:15841]
Step 2 of 3: 6-phosphogluconolactonase (EC 3.1.1.31). Genes: pgl (SAMN05660859_3587, A0A1G4U9J0)
  6-phospho-D-glucono-1,5-lactone + H2O = 6-phospho-D-gluconate + H(+) [RHEA:12556]

Not placed at a step:
Other members. Genes: SAMN05660859_2506 (A0A1G4SU12)

Pathway: pentose phosphate pathway (carbohydrate degradation) in Ancylobacter rudongensis.
